Protein modification > phosphorylation > protein serine/threonine phosphatase superfamily > PPM/PP2C Mn/Mg-dependent phosphatase families > clade H phosphatase
Ceratophyllum demersum, MapMan bin assignment (PLAZA 5.0)

Identifier: 18.4.25.2.8
Parent bin: Protein modification > phosphorylation > protein serine/threonine phosphatase superfamily > PPM/PP2C Mn/Mg-dependent phosphatase families

Genes assigned to this bin (7):
- CDE05G2473
- CDE10G1304
- CDE08G0920
- CDE04G2324
- CDE05G0860
- CDE11G0217
- CDE02G4209
